Acetyl-CoA biosynthesis in Scardovia wiggsiae F0424

Class: Metabolic intermediate biosynthesis. Proteins placed by automatic annotation (unreviewed entries).

Sub-pathway: acetyl-CoA from acetate
Step 1 of 2: acetate kinase (EC 2.7.2.1). Genes: ackA (HMPREF9156_00297, J0DGS4)
  acetate + ATP = acetyl phosphate + ADP [RHEA:11352]
